S-adenosyl-L-methionine biosynthesis

Organism: Streptococcus pneumoniae TIGR4
Source: SPNE170187Cyc 17.0 (computationally predicted pathway/genome database)

Reactions in order:
1. ATP + L-methionine + H2O => phosphate + diphosphate + S-adenosyl-L-methionine (EC 2.5.1.6; S-ADENMETSYN-RXN)
   enzyme: S-adenosylmethionine synthetase, encoded by SP_0762; located in cytoplasm

Genes (1): SP_0762

Identifier: SAM-PWY
Synonyms: S-adenosylmethionine biosynthesis
Pathway class: Cofactors, Prosthetic Groups, Electron Carriers Biosynthesis
Part of: aspartate superpathway; S-adenosyl-L-methionine cycle I
Evidence: computational
